Murein Recycling in Xanthomonas maliensis M97
Subsystem of EMBL GEMs Xanthomonas maliensis M97, a genome-scale metabolic model of Xanthomonas maliensis M97. It holds 25 reactions and 16 genes.
The model file names no subsystems; reactions are grouped by the subsystem or pathway that their identifiers have in BiGG, VMH, KEGG or MetaCyc, so a group may be only a fragment of its pathway.

1. D-alanine-D-alanine dipeptidase (ALAALAD), EC 3.4.13.22
   D-Alanyl-D-alanine + H2O => 2 D-Alanine  (cytosol)
   Genes: WP_081641331.1

2. Murein D,D-endopeptidase (murein4px4px4p) (periplasm) (MDDEP4pp)
   H2O + Three disacharide linked murein units (tetrapeptide crosslinked tetrapeptide (A2pm->D-ala) & tetrapeptide corsslinked tetrapeptide (A2pm->D-ala)) (middle of chain) => Three disacharide linked murein units (tetrapeptide crosslinked tetrapeptide (A2pm->D-ala), one uncrosslinked tetrapaptide) (middle of chain)  (periplasm)

3. Murein lytic transglycosylase (murein4px4p4p) (periplasm) (MLTGY4pp)
   Three disacharide linked murein units (tetrapeptide crosslinked tetrapeptide (A2pm->D-ala), one uncrosslinked tetrapaptide) (middle of chain) => N-Acetyl-D-glucosamine(anhydrous)N-Acetylmuramyl-tetrapeptide + Two disacharide linked murein units, tetrapeptide corsslinked tetrapeptide (A2pm->D-ala) (middle of chain)  (periplasm)
   Genes: WP_031340596.1 or WP_031341045.1 or WP_081641303.1

4. GlcNAc-anhMurNAc tetrapeptide transport in via proton symport (periplasm) (AGM4Pt2pp)
   N-Acetyl-D-glucosamine(anhydrous)N-Acetylmuramyl-tetrapeptide [periplasm] + H+ [periplasm] => N-Acetyl-D-glucosamine(anhydrous)N-Acetylmuramyl-tetrapeptide [cytosol] + H+ [cytosol]
   Genes: WP_022971176.1

5. N-Acetyl-D-glucosamine(anhydrous)N-Acetylmuramyl-tetrapeptide amidase (AGM4PA)
   N-Acetyl-D-glucosamine(anhydrous)N-Acetylmuramyl-tetrapeptide + H2O => L-alanine-D-glutamate-meso-2,6-diaminoheptanedioate-D-alanine + N-Acetyl-D-glucosamine(anhydrous)N-Acetylmuramic acid  (cytosol)
   Genes: WP_031338861.1

6. UDP-N-acetylmuramate:L-alanyl-gamma-D-glutamyl-meso-diaminopimelate-D-alanine ligase (UM4PL)
   L-alanine-D-glutamate-meso-2,6-diaminoheptanedioate-D-alanine + ATP + UDP-N-acetylmuramate => ADP + H+ + Phosphate + UDP-N-acetylmuramoyl-L-alanyl-D-gamma-glutamyl-meso-2,6-diaminopimelate-D-alanine  (cytosol)
   Genes: WP_022972662.1

7. UDP-N-acetylmuramoyl-L-alanyl-D-gamma-glutamyl-meso-2,6-diaminopimelate-D-alanine L,D-carboxypeptidase (UM4PCP)
   H2O + UDP-N-acetylmuramoyl-L-alanyl-D-gamma-glutamyl-meso-2,6-diaminopimelate-D-alanine => D-Alanine + UDP-N-acetylmuramoyl-L-alanyl-D-gamma-glutamyl-meso-2,6-diaminopimelate  (cytosol)

8. N-Acetyl-D-glucosamine(anhydrous)N-Acetylmuramyl beta -1,4-N-acetylglucosaminidase (AGMH)
   N-Acetyl-D-glucosamine(anhydrous)N-Acetylmuramic acid + H2O => N-Acetyl-D-glucosamine + 1,6-anhydrous-N-Acetylmuramate  (cytosol)
   Genes: WP_022973382.1

9. N-acetylglucosamine kinase (ACGAMK), EC 2.7.1.59
   N-Acetyl-D-glucosamine + ATP => N-Acetyl-D-glucosamine 6-phosphate + ADP + H+  (cytosol)

10. 1,6-anhydrous-N-Acetylmuramate kinase (ANHMK)
   1,6-anhydrous-N-Acetylmuramate + ATP + H2O => N-acetylmuramate 6-phosphate + ADP + H+  (cytosol)
   Genes: WP_031338740.1

11. N-Acetyl-D-glucosamine(anhydrous)N-Acetylmuramyl-tetrapeptide beta -1,4-N-acetylglucosaminidase (AGM4PH)
   N-Acetyl-D-glucosamine(anhydrous)N-Acetylmuramyl-tetrapeptide + H2O => N-Acetyl-D-glucosamine + 1,6-anhydrous-N-Acetylmuramyl-tetrapeptide  (cytosol)
   Genes: WP_022973382.1

12. Anhydrous-N-Acetylmuramyl-tetrapeptide amidase (AM4PA)
   1,6-anhydrous-N-Acetylmuramyl-tetrapeptide + H2O => L-alanine-D-glutamate-meso-2,6-diaminoheptanedioate-D-alanine + 1,6-anhydrous-N-Acetylmuramate  (cytosol)
   Genes: WP_031338861.1

13. Murein D,D-endopeptidase (murein4px4p) (periplasm) (MDDEP1pp)
   H2O + Two disacharide linked murein units, tetrapeptide corsslinked tetrapeptide (A2pm->D-ala) (middle of chain) => Two linked disacharide tetrapeptide murein units (uncrosslinked, middle of chain)  (periplasm)

14. Murein lytic transglycosylase (murein4p4p) (periplasm) (MLTGY1pp)
   Two linked disacharide tetrapeptide murein units (uncrosslinked, middle of chain) => 2 N-Acetyl-D-glucosamine(anhydrous)N-Acetylmuramyl-tetrapeptide  (periplasm)
   Genes: WP_031340596.1 or WP_031341045.1 or WP_081641303.1

15. Murein L,D-endopeptidase (murein5px3p) (periplasm) (MLDEP2pp)
   H2O + Two disacharide linked murein units, pentapeptide corsslinked tripeptide (A2pm->A2pm) (middle of chain) => Two linked disacharide pentapeptide and tripeptide murein units (uncrosslinked, middle of chain)  (periplasm)
   Genes: WP_022972580.1 or WP_022972830.1 or WP_022973144.1 or WP_022974513.1 or WP_031340079.1

16. Murein lytic transglycosylase (murein4p3p) (periplasm) (MLTGY2pp)
   Two linked disacharide tetrapeptide and tripeptide murein units (uncrosslinked, middle of chain) => N-Acetyl-D-glucosamine(anhydrous)N-Acetylmuramyl-tripeptide + N-Acetyl-D-glucosamine(anhydrous)N-Acetylmuramyl-tetrapeptide  (periplasm)
   Genes: WP_031340596.1 or WP_031341045.1 or WP_081641303.1

17. N-Acetyl-D-glucosamine(anhydrous)N-Acetylmuramyl-tripeptide amidase (periplasm) (AGM3PApp)
   N-Acetyl-D-glucosamine(anhydrous)N-Acetylmuramyl-tripeptide + H2O => L-alanine-D-glutamate-meso-2,6-diaminoheptanedioate + N-Acetyl-D-glucosamine(anhydrous)N-Acetylmuramic acid  (periplasm)
   Genes: WP_022971936.1 or WP_038223747.1

18. Tripeptide (LalaDgluMdap) transport via ABC system (periplasm) (3PEPTabcpp)
   ATP [cytosol] + H2O [cytosol] + L-alanine-D-glutamate-meso-2,6-diaminoheptanedioate [periplasm] => L-alanine-D-glutamate-meso-2,6-diaminoheptanedioate [cytosol] + ADP [cytosol] + H+ [cytosol] + Phosphate [cytosol]

19. UDP-N-acetylmuramate:L-alanyl-gamma-D-glutamyl-meso-diaminopimelate ligase (UM3PL)
   L-alanine-D-glutamate-meso-2,6-diaminoheptanedioate + ATP + UDP-N-acetylmuramate => ADP + H+ + Phosphate + UDP-N-acetylmuramoyl-L-alanyl-D-gamma-glutamyl-meso-2,6-diaminopimelate  (cytosol)
   Genes: WP_022972662.1

20. GlcNAc-anhMurNAc transport in via proton symport (periplasm) (AGMt2pp)
   N-Acetyl-D-glucosamine(anhydrous)N-Acetylmuramic acid [periplasm] + H+ [periplasm] => N-Acetyl-D-glucosamine(anhydrous)N-Acetylmuramic acid [cytosol] + H+ [cytosol]
   Genes: WP_022971176.1

21. GlcNAc-anhMurNAc tripeptide transport in via proton symport (periplasm) (AGM3Pt2pp)
   N-Acetyl-D-glucosamine(anhydrous)N-Acetylmuramyl-tripeptide [periplasm] + H+ [periplasm] => N-Acetyl-D-glucosamine(anhydrous)N-Acetylmuramyl-tripeptide [cytosol] + H+ [cytosol]
   Genes: WP_022971176.1

22. N-Acetyl-D-glucosamine(anhydrous)N-Acetylmuramyl-tripeptide amidase (AGM3PA)
   N-Acetyl-D-glucosamine(anhydrous)N-Acetylmuramyl-tripeptide + H2O => L-alanine-D-glutamate-meso-2,6-diaminoheptanedioate + N-Acetyl-D-glucosamine(anhydrous)N-Acetylmuramic acid  (cytosol)
   Genes: WP_031338861.1

23. N-Acetyl-D-glucosamine(anhydrous)N-Acetylmuramyl-tripeptide beta -1,4-N-acetylglucosaminidase (AGM3PH)
   N-Acetyl-D-glucosamine(anhydrous)N-Acetylmuramyl-tripeptide + H2O => N-Acetyl-D-glucosamine + 1,6-anhydrous-N-Acetylmuramyl-tripeptide  (cytosol)
   Genes: WP_022973382.1

24. Anhydrous-N-Acetylmuramyl-tripeptide amidase (AM3PA)
   1,6-anhydrous-N-Acetylmuramyl-tripeptide + H2O => L-alanine-D-glutamate-meso-2,6-diaminoheptanedioate + 1,6-anhydrous-N-Acetylmuramate  (cytosol)
   Genes: WP_031338861.1

25. Murein lytic transglycosylase (murein3p3p) (periplasm) (MLTGY3pp)
   Two linked disacharide tripeptide murein units (uncrosslinked, middle of chain) => 2 N-Acetyl-D-glucosamine(anhydrous)N-Acetylmuramyl-tripeptide  (periplasm)
   Genes: WP_031340596.1 or WP_031341045.1 or WP_081641303.1

Genes: WP_031338861.1, WP_022971936.1, WP_038223747.1, WP_022973382.1, WP_022971176.1, WP_081641331.1, WP_031338740.1, WP_022972580.1, WP_022972830.1, WP_022973144.1, WP_022974513.1, WP_031340079.1, WP_031340596.1, WP_031341045.1, WP_081641303.1, WP_022972662.1